Organism: Azonexus hydrophilus. Proteins placed by automatic annotation (unreviewed entries).

Other members. Genes: acpP (BJN45_07220, A0A1R1I853)

Pathway: KDO(2)-lipid A biosynthesis (glycolipid biosynthesis) in Azonexus hydrophilus.
